Adenosylcobalamin biosynthesis in Allochromatium palmeri

Class: Cofactor biosynthesis. Proteins placed by automatic annotation (unreviewed entries).

Sub-pathway: cob(II)yrinate a,c-diamide from sirohydrochlorin (anaerobic route)
Step 10 of 10: cobyrinate a,c-diamide synthase (glutamine-hydrolyzing) (EC 6.3.5.11). Genes: cbiA (GJ668_03275, A0A6N8ECN2)
  cob(II)yrinate + 2 L-glutamine + 2 ATP + 2 H2O = cob(II)yrinate a,c diamide + 2 L-glutamate + 2 ADP + 2 phosphate + 2 H(+) [RHEA:26289]

Sub-pathway: adenosylcobalamin from cob(II)yrinate a,c-diamide
Step 5 of 7: adenosylcobinamide-phosphate guanylyltransferase (EC 2.7.7.62); adenosylcobinamide kinase (EC 2.7.1.156). Genes: cobU (GJ668_06135, A0A6N8EEB4)
  adenosylcob(III)inamide phosphate + GTP + H(+) = adenosylcob(III)inamide-GDP + diphosphate [RHEA:22712]
  adenosylcob(III)inamide + GTP = adenosylcob(III)inamide phosphate + GDP + H(+) [RHEA:15765]
  adenosylcob(III)inamide + ATP = adenosylcob(III)inamide phosphate + ADP + H(+) [RHEA:15769]
Step 7 of 7: adenosylcobinamide-GDP ribazoletransferase (EC 2.7.8.26). Genes: cobS (GJ668_10895, A0A6N8EGU0)
  alpha-ribazole 5'-phosphate + adenosylcob(III)inamide-GDP = adenosylcob(III)alamin 5'-phosphate + GMP + H(+) [RHEA:23560]
  alpha-ribazole + adenosylcob(III)inamide-GDP = adenosylcob(III)alamin + GMP + H(+) [RHEA:16049]

Sub-pathway: precorrin-2 from uroporphyrinogen III
Step 1 of 1: uroporphyrinogen-III C-methyltransferase (EC 2.1.1.107); precorrin-2 dehydrogenase (EC 1.3.1.76); sirohydrochlorin ferrochelatase (EC 4.99.1.4). Genes: cobA (GJ668_18285, A0A6N8EHB0)
  uroporphyrinogen III + 2 S-adenosyl-L-methionine = precorrin-2 + 2 S-adenosyl-L-homocysteine + H(+) [RHEA:32459]
  precorrin-2 + NAD(+) = sirohydrochlorin + NADH + 2 H(+) [RHEA:15613]
  siroheme + 2 H(+) = sirohydrochlorin + Fe(2+) [RHEA:24360]

Not placed at a step:
Member: threonine-phosphate decarboxylase (EC 4.1.1.81). Genes: GJ668_07310 (A0A6N8EEF3)
  O-phospho-L-threonine + H(+) = (R)-1-aminopropan-2-yl phosphate + CO2 [RHEA:11492]
Other members. Genes: cobM (GJ668_08930, A0A6N8EAB7), cobD (GJ668_08920, A0A6N8ECJ5), cobQ (GJ668_04800, A0A6N8ECQ6), GJ668_08960 (A0A6N8ED37), GJ668_08965 (A0A6N8EEA0), GJ668_08955 (A0A6N8EFB0), cbiE (GJ668_12135, A0A6N8EFJ1)
